One subsystem of Gut microbiome atlas model msp_0148c, a genome-scale metabolic model of Veillonella infantium (metagenomic species pangenome msp_0148c): 3 reactions.
The model file names no subsystems; reactions are grouped by the subsystem or pathway that their identifiers have in BiGG, VMH, KEGG or MetaCyc, so a group may be only a fragment of its pathway.

reaction | equation | compartment | EC | gene rule | PMID
L-Glutamate racemase | L-Glutamate ⇌ D-Glutamate | cytosol | 5.1.1.3 | - | -
UDP-N-acetylmuramoyl-L-alanine:D-glutamate ligase(ADP-forming) | ATP + D-Glutamate + UDP-N-acetylmuramoyl-L-alanine → ADP + Phosphate + H+ + UDP-N-acetylmuramoyl-L-alanyl-D-glutamate | cytosol | 6.3.2.9 | - | -
UDP-N-acetylmuramate:L-alanine ligase (ADP-forming) | ATP + L-Alanine + UDP-MurNAc → ADP + Phosphate + H+ + UDP-N-acetylmuramoyl-L-alanine | cytosol | 6.3.2.8 | - | -

Subsystem: D-Glutamine and D-glutamate metabolism